L-kynurenine degradation in Odocoileus virginianus

Class: Amino-acid degradation. Proteins placed by automatic annotation (unreviewed entries).

Sub-pathway: L-alanine and anthranilate from L-kynurenine
Step 1 of 1: kynureninase (EC 3.7.1.3). Genes: KYNU (A0A6J0W4A3)
  3-hydroxy-L-kynurenine + H2O = 3-hydroxyanthranilate + L-alanine + H(+) [RHEA:25143]
  L-kynurenine + H2O = anthranilate + L-alanine + H(+) [RHEA:16813]

Sub-pathway: kynurenate from L-kynurenine
Step 1 of 2: kynurenine--oxoglutarate transaminase (EC 2.6.1.7); cysteine-S-conjugate beta-lyase (EC 4.4.1.13); kynurenine--glyoxylate transaminase (EC 2.6.1.63). Genes: KYAT3 (A0A6J0X7J6)
  L-kynurenine + 2-oxoglutarate = kynurenate + L-glutamate + H2O [RHEA:65560]
  an S-substituted L-cysteine + H2O = a thiol + pyruvate + NH4(+) [RHEA:18121]
  L-kynurenine + glyoxylate = kynurenate + glycine + H2O [RHEA:65896]
  3-hydroxy-L-kynurenine + glyoxylate = xanthurenate + glycine + H2O [RHEA:65900]
